# Butanoate metabolism - Kluyvera ascorbata
KEGG pathway kas00650
Organism: Kluyvera ascorbata (Prokaryotes > Bacteria > Enterobacteria > Kluyvera)
Derived from the reference map by orthology, which does not show that the pathway is active here.
Class: Metabolism > Carbohydrate metabolism

## Reactions
  Acetyl-CoA <=> Acetoacetyl-CoA. 2 Acetyl-CoA <=> CoA + Acetoacetyl-CoA (R00238, EC 2.3.1.9). Catalysed by acetyl-CoA C-acetyltransferase: KATP_08330.
  Succinate <=> Fumarate. Quinone + Succinate <=> Hydroquinone + Fumarate (R02164, EC 1.3.5.1). Catalysed by succinate dehydrogenase flavoprotein subunit: sdhA (KATP_31740); succinate dehydrogenase iron-sulfur subunit: sdhB (KATP_31730); succinate dehydrogenase cytochrome b subunit: KATP_31760; succinate dehydrogenase membrane anchor subunit: sdhD (KATP_31750); succinate dehydrogenase flavoprotein subunit: KATP_41240; succinate dehydrogenase iron-sulfur subunit: KATP_41250; succinate dehydrogenase subunit C: frdC (KATP_41260).
  Butanal => Butanoyl-CoA. Butanal + CoA + NAD+ <=> Butanoyl-CoA + NADH + H+ (R01172, EC 1.2.1.10). Catalysed by acetaldehyde dehydrogenase (acetylating): KATP_29110; acetaldehyde dehydrogenase / alcohol dehydrogenase: KATP_18750; acetaldehyde dehydrogenase: mhpF (KATP_20210).
  Crotonoyl-CoA => Butanoyl-CoA. Butanoyl-CoA + NAD+ <=> Crotonoyl-CoA + NADH + H+ (R01171, EC 1.3.1.44). Catalysed by enoyl-[acyl-carrier protein] reductase / trans-2-enoyl-CoA reductase (NAD+): fabV (KATP_43710).
  Crotonoyl-CoA <=> (S)-3-Hydroxybutanoyl-CoA. (S)-3-Hydroxybutanoyl-CoA <=> Crotonoyl-CoA + H2O (R03026, EC 4.2.1.17). Catalysed by enoyl-CoA hydratase: KATP_22140; 3-hydroxyacyl-CoA dehydrogenase / enoyl-CoA hydratase / 3-hydroxybutyryl-CoA epimerase: fadJ (KATP_13350); 3-hydroxyacyl-CoA dehydrogenase / enoyl-CoA hydratase / 3-hydroxybutyryl-CoA epimerase / enoyl-CoA isomerase: fadB (KATP_43040).
  (S)-3-Hydroxybutanoyl-CoA <=> Acetoacetyl-CoA. (S)-3-Hydroxybutanoyl-CoA + NAD+ <=> Acetoacetyl-CoA + NADH + H+ (R01975, EC 1.1.1.35). Catalysed by 3-hydroxyacyl-CoA dehydrogenase / enoyl-CoA hydratase / 3-hydroxybutyryl-CoA epimerase: fadJ; 3-hydroxyacyl-CoA dehydrogenase / enoyl-CoA hydratase / 3-hydroxybutyryl-CoA epimerase / enoyl-CoA isomerase: fadB.
  (S)-3-Hydroxybutanoyl-CoA <=> Acetoacetyl-CoA. (S)-3-Hydroxybutanoyl-CoA + NADP+ <=> Acetoacetyl-CoA + NADPH + H+ (R01976, EC 1.1.1.157). Catalysed by 3-hydroxybutyryl-CoA dehydrogenase: KATP_22160.
  (S)-3-Hydroxybutanoyl-CoA <=> (R)-3-Hydroxybutanoyl-CoA (R03276, EC 5.1.2.3). Catalysed by 3-hydroxyacyl-CoA dehydrogenase / enoyl-CoA hydratase / 3-hydroxybutyryl-CoA epimerase: fadJ; 3-hydroxyacyl-CoA dehydrogenase / enoyl-CoA hydratase / 3-hydroxybutyryl-CoA epimerase / enoyl-CoA isomerase: fadB.
